MapMan bin: RNA processing > mRNA silencing > miRNA pathway > miRNA biogenesis > cytidylyltransferase (NTP2/6/7/8)
Species: Oryza sativa Japonica Group
Database: MapMan bin assignment (MapMan store resource 541)
Identifier: 16.5.2.1.9
Parent bin: RNA processing > mRNA silencing > miRNA pathway > miRNA biogenesis

Genes assigned to this bin (6):
- LOC4351312 (uncharacterized LOC4351312)
- LOC4349599 (uncharacterized LOC4349599)
- LOC4332026 (uncharacterized LOC4332026)
- LOC4351987 (uncharacterized LOC4351987)
- LOC4344291 (uncharacterized LOC4344291)
- LOC4332766 (uncharacterized LOC4332766)
